1853130.6 (emmamglass/ProbioticsAndWomensHealth): Metabolism of xenobiotics by cytochrome P450
Organism: Pseudomonas silesiensis
29 reactions and 33 genes.
The model file names no subsystems; reactions are grouped by the subsystem or pathway that their identifiers have in BiGG, VMH, KEGG or MetaCyc, so a group may be only a fragment of its pathway.
Gene identifiers with a prefix, such as oan:Oant_3883, appear to be sequence matches in KEGG and can belong to other species.

1. Trichloroethanol:NAD+ oxidoreductase (rxn32682_c), EC 1.1.1.1
   Chloral hydrate + NADH + H+ ⇌ Trichloroethanol + H2O + NAD  (cytosol)
   Genes: oan:Oant_3883 or lkf:DNL43_05005 or paej:H70737_30070 or ret:RHE_PF00203 or psil:PMA3_04940 or bts:Btus_1061 or reh:H16_B1699 or atu:Atu1595 or sat:SYN_01159 or bty:Btoyo_0721 or psil:PMA3_19130 or lfu:HR49_11570 or bky:D1093_07110

2. glutathione-S-transferase (rxn16246_c), EC 2.5.1.18
   2,3-Epoxyaflatoxin B1 + GSH ⇌ Aflatoxin B1exo-8,9-epoxide-GSH  (cytosol)
   Genes: reh:H16_A1535 or app:CAP2UW1_3233 or psil:PMA3_29225 or hoh:Hoch_1299 or psil:PMA3_24440 or psil:PMA3_22935 or abs:AZOBR_p1130155 or rei:IE4771_CH02449 or psil:PMA3_06125 or reh:H16_B0522 or calt:Cal6303_0328 or psil:PMA3_18365 or psil:PMA3_23325 or merd:EB233_03965 or aht:ANTHELSMS3_01650 or psil:PMA3_15205 or psil:PMA3_29950 or bbt:BBta_6889

3. 1,1-Dichloroethylene-Epoxide:Glutathione S-(Chloroepoxyethyl)Transferase [2-(S-Glutathionyl)Acetyl-Chloride-Forming] (rxn04895_c), EC 2.5.1.18
   2,2-Dichlorooxirane + GSH ⇌ 2-(S-Glutathionyl)acetyl chloride + Cl- + H+  (cytosol)
   Genes: reh:H16_A1535 or app:CAP2UW1_3233 or psil:PMA3_29225 or hoh:Hoch_1299 or psil:PMA3_24440 or psil:PMA3_22935 or abs:AZOBR_p1130155 or rei:IE4771_CH02449 or psil:PMA3_06125 or reh:H16_B0522 or calt:Cal6303_0328 or psil:PMA3_18365 or psil:PMA3_23325 or merd:EB233_03965 or aht:ANTHELSMS3_01650 or psil:PMA3_15205 or psil:PMA3_29950 or bbt:BBta_6889

4. Trichloroethene:Glutathione S-(1,2-Dichlorovinyl)Transferase (rxn04903_c), EC 2.5.1.18
   TCE + GSH ⇌ DCVG + H+ + Cl-  (cytosol)
   Genes: reh:H16_A1535 or app:CAP2UW1_3233 or psil:PMA3_29225 or hoh:Hoch_1299 or psil:PMA3_24440 or psil:PMA3_22935 or abs:AZOBR_p1130155 or rei:IE4771_CH02449 or psil:PMA3_06125 or reh:H16_B0522 or calt:Cal6303_0328 or psil:PMA3_18365 or psil:PMA3_23325 or merd:EB233_03965 or aht:ANTHELSMS3_01650 or psil:PMA3_15205 or psil:PMA3_29950 or bbt:BBta_6889

5. 2-(S-Glutathionyl)Acetyl-Chloride:Glutathione 2-(S-Glutathionyl)Acetyltransferase (rxn07181_c), EC 2.5.1.18
   GSH + 2-(S-Glutathionyl)acetyl chloride ⇌ 2-(S-Glutathionyl)acetyl glutathione + H+ + Cl-  (cytosol)
   Genes: reh:H16_A1535 or app:CAP2UW1_3233 or psil:PMA3_29225 or hoh:Hoch_1299 or psil:PMA3_24440 or psil:PMA3_22935 or abs:AZOBR_p1130155 or rei:IE4771_CH02449 or psil:PMA3_06125 or reh:H16_B0522 or calt:Cal6303_0328 or psil:PMA3_18365 or psil:PMA3_23325 or merd:EB233_03965 or aht:ANTHELSMS3_01650 or psil:PMA3_15205 or psil:PMA3_29950 or bbt:BBta_6889

6. Chloroacetyl-Chloride:Glutathione S-Chloroacetyltransferase (rxn04896_c), EC 2.5.1.18
   Chloroacetyl chloride + GSH ⇌ S-(2-Chloroacetyl)glutathione + H+ + Cl-  (cytosol)
   Genes: reh:H16_A1535 or app:CAP2UW1_3233 or psil:PMA3_29225 or hoh:Hoch_1299 or psil:PMA3_24440 or psil:PMA3_22935 or abs:AZOBR_p1130155 or rei:IE4771_CH02449 or psil:PMA3_06125 or reh:H16_B0522 or calt:Cal6303_0328 or psil:PMA3_18365 or psil:PMA3_23325 or merd:EB233_03965 or aht:ANTHELSMS3_01650 or psil:PMA3_15205 or psil:PMA3_29950 or bbt:BBta_6889

7. 1-Nitro-5-Hydroxy-6-Glutathionyl-5,6-Dihydronaphthalene Glutathione-Lyase (Epoxide-Forming) (rxn04832_c), EC 2.5.1.18
   1-Nitronaphthalene-5,6-oxide + GSH ⇌ 1-Nitro-5-hydroxy-6-glutathionyl-5,6-dihydronaphthalene  (cytosol)
   Genes: reh:H16_A1535 or app:CAP2UW1_3233 or psil:PMA3_29225 or hoh:Hoch_1299 or psil:PMA3_24440 or psil:PMA3_22935 or abs:AZOBR_p1130155 or rei:IE4771_CH02449 or psil:PMA3_06125 or reh:H16_B0522 or calt:Cal6303_0328 or psil:PMA3_18365 or psil:PMA3_23325 or merd:EB233_03965 or aht:ANTHELSMS3_01650 or psil:PMA3_15205 or psil:PMA3_29950 or bbt:BBta_6889

8. 1-Nitro-7-Hydroxy-8-Glutathionyl-7,8-Dihydronaphthalene Glutathione-Lyase (Epoxide-Forming) (rxn04830_c), EC 2.5.1.18
   1-Nitronaphthalene-7,8-oxide + GSH ⇌ 1-Nitro-7-hydroxy-8-glutathionyl-7,8-dihydronaphthalene  (cytosol)
   Genes: reh:H16_A1535 or app:CAP2UW1_3233 or psil:PMA3_29225 or hoh:Hoch_1299 or psil:PMA3_24440 or psil:PMA3_22935 or abs:AZOBR_p1130155 or rei:IE4771_CH02449 or psil:PMA3_06125 or reh:H16_B0522 or calt:Cal6303_0328 or psil:PMA3_18365 or psil:PMA3_23325 or merd:EB233_03965 or aht:ANTHELSMS3_01650 or psil:PMA3_15205 or psil:PMA3_29950 or bbt:BBta_6889

9. 2,3-Dihydro-2-S-Glutathionyl-3-Hydroxy Bromobenzene Glutathione-Lyase (Epoxide-Forming) (rxn04873_c), EC 2.5.1.18
   Bromobenzene-2,3-oxide + GSH ⇌ 2,3-Dihydro-2-S-glutathionyl-3-hydroxy bromobenzene  (cytosol)
   Genes: reh:H16_A1535 or app:CAP2UW1_3233 or psil:PMA3_29225 or hoh:Hoch_1299 or psil:PMA3_24440 or psil:PMA3_22935 or abs:AZOBR_p1130155 or rei:IE4771_CH02449 or psil:PMA3_06125 or reh:H16_B0522 or calt:Cal6303_0328 or psil:PMA3_18365 or psil:PMA3_23325 or merd:EB233_03965 or aht:ANTHELSMS3_01650 or psil:PMA3_15205 or psil:PMA3_29950 or bbt:BBta_6889

10. (1S)-Hydroxy-(2S)-Glutathionyl-1,2-Dihydronaphthalene Glutathione-Lyase (Epoxide-Forming) (rxn04811_c), EC 2.5.1.18
   (1S,2R)-Naphthalene epoxide + GSH ⇌ (1S)-Hydroxy-(2S)-glutathionyl-1,2-dihydronaphthalene  (cytosol)
   Genes: reh:H16_A1535 or app:CAP2UW1_3233 or psil:PMA3_29225 or hoh:Hoch_1299 or psil:PMA3_24440 or psil:PMA3_22935 or abs:AZOBR_p1130155 or rei:IE4771_CH02449 or psil:PMA3_06125 or reh:H16_B0522 or calt:Cal6303_0328 or psil:PMA3_18365 or psil:PMA3_23325 or merd:EB233_03965 or aht:ANTHELSMS3_01650 or psil:PMA3_15205 or psil:PMA3_29950 or bbt:BBta_6889

11. S-(2,2-Dichloro-1-Hydroxy)Ethyl-Glutathione 2,2-Dichloroacetaldehyde-Lyase (Glutathione-Forming) (rxn04894_c), EC 2.5.1.18
   2,2-Dichloroacetaldehyde + GSH ⇌ S-(2,2-Dichloro-1-hydroxy)ethyl glutathione  (cytosol)
   Genes: reh:H16_A1535 or app:CAP2UW1_3233 or psil:PMA3_29225 or hoh:Hoch_1299 or psil:PMA3_24440 or psil:PMA3_22935 or abs:AZOBR_p1130155 or rei:IE4771_CH02449 or psil:PMA3_06125 or reh:H16_B0522 or calt:Cal6303_0328 or psil:PMA3_18365 or psil:PMA3_23325 or merd:EB233_03965 or aht:ANTHELSMS3_01650 or psil:PMA3_15205 or psil:PMA3_29950 or bbt:BBta_6889

12. 4,5-Dihydro-4-Hydroxy-5-S-Glutathionyl-Benzo[A]Pyrene Glutathione-Lyase (Epoxide-Forming) (rxn04886_c), EC 2.5.1.18
   Benzo[a]pyrene-4,5-oxide + GSH ⇌ 4,5-Dihydro-4-hydroxy-5-S-glutathionyl-benzo[a]pyrene  (cytosol)
   Genes: reh:H16_A1535 or app:CAP2UW1_3233 or psil:PMA3_29225 or hoh:Hoch_1299 or psil:PMA3_24440 or psil:PMA3_22935 or abs:AZOBR_p1130155 or rei:IE4771_CH02449 or psil:PMA3_06125 or reh:H16_B0522 or calt:Cal6303_0328 or psil:PMA3_18365 or psil:PMA3_23325 or merd:EB233_03965 or aht:ANTHELSMS3_01650 or psil:PMA3_15205 or psil:PMA3_29950 or bbt:BBta_6889

13. 2-Bromoacetaldehyde:Glutathione S-(Formylmethyl)Transferase (rxn31883_c), EC 2.5.1.18
   2-Bromoacetaldehyde + GSH ⇌ HBr + S-(Formylmethyl)glutathione + H+  (cytosol)
   Genes: reh:H16_A1535 or app:CAP2UW1_3233 or psil:PMA3_29225 or hoh:Hoch_1299 or psil:PMA3_24440 or psil:PMA3_22935 or abs:AZOBR_p1130155 or rei:IE4771_CH02449 or psil:PMA3_06125 or reh:H16_B0522 or calt:Cal6303_0328 or psil:PMA3_18365 or psil:PMA3_23325 or merd:EB233_03965 or aht:ANTHELSMS3_01650 or psil:PMA3_15205 or psil:PMA3_29950 or bbt:BBta_6889

14. 1,2-Dibromoethane:Glutathione Ethylenetransferase (rxn32152_c), EC 2.5.1.18
   1,2-Dibromoethane + GSH ⇌ Glutathione episulfonium ion + H+ + 2 HBr  (cytosol)
   Genes: reh:H16_A1535 or app:CAP2UW1_3233 or psil:PMA3_29225 or hoh:Hoch_1299 or psil:PMA3_24440 or psil:PMA3_22935 or abs:AZOBR_p1130155 or rei:IE4771_CH02449 or psil:PMA3_06125 or reh:H16_B0522 or calt:Cal6303_0328 or psil:PMA3_18365 or psil:PMA3_23325 or merd:EB233_03965 or aht:ANTHELSMS3_01650 or psil:PMA3_15205 or psil:PMA3_29950 or bbt:BBta_6889

15. (1R)-Glutathionyl-(2R)-Hydroxy-1,2-Dihydronaphthalene Glutathione-Lyase (Epoxide-Forming) (rxn04810_c), EC 2.5.1.18
   GSH + (1S,2R)-Naphthalene epoxide ⇌ (1R)-Glutathionyl-(2R)-hydroxy-1,2-dihydronaphthalene  (cytosol)
   Genes: reh:H16_A1535 or app:CAP2UW1_3233 or psil:PMA3_29225 or hoh:Hoch_1299 or psil:PMA3_24440 or psil:PMA3_22935 or abs:AZOBR_p1130155 or rei:IE4771_CH02449 or psil:PMA3_06125 or reh:H16_B0522 or calt:Cal6303_0328 or psil:PMA3_18365 or psil:PMA3_23325 or merd:EB233_03965 or aht:ANTHELSMS3_01650 or psil:PMA3_15205 or psil:PMA3_29950 or bbt:BBta_6889

16. 3,4-Dihydro-3-Hydroxy-4-S-Glutathionyl Bromobenzene Glutathione-Lyase (Epoxide-Forming) (rxn04872_c), EC 2.5.1.18
   Bromobenzene-3,4-oxide + GSH ⇌ 3,4-Dihydro-3-hydroxy-4-S-glutathionyl bromobenzene  (cytosol)
   Genes: reh:H16_A1535 or app:CAP2UW1_3233 or psil:PMA3_29225 or hoh:Hoch_1299 or psil:PMA3_24440 or psil:PMA3_22935 or abs:AZOBR_p1130155 or rei:IE4771_CH02449 or psil:PMA3_06125 or reh:H16_B0522 or calt:Cal6303_0328 or psil:PMA3_18365 or psil:PMA3_23325 or merd:EB233_03965 or aht:ANTHELSMS3_01650 or psil:PMA3_15205 or psil:PMA3_29950 or bbt:BBta_6889

17. 1-Nitro-5-Glutathionyl-6-Hydroxy-5,6-Dihydronaphthalene Glutathione-Lyase (Epoxide-Forming) (rxn04833_c), EC 2.5.1.18
   GSH + 1-Nitronaphthalene-5,6-oxide ⇌ 1-Nitro-5-glutathionyl-6-hydroxy-5,6-dihydronaphthalene  (cytosol)
   Genes: reh:H16_A1535 or app:CAP2UW1_3233 or psil:PMA3_29225 or hoh:Hoch_1299 or psil:PMA3_24440 or psil:PMA3_22935 or abs:AZOBR_p1130155 or rei:IE4771_CH02449 or psil:PMA3_06125 or reh:H16_B0522 or calt:Cal6303_0328 or psil:PMA3_18365 or psil:PMA3_23325 or merd:EB233_03965 or aht:ANTHELSMS3_01650 or psil:PMA3_15205 or psil:PMA3_29950 or bbt:BBta_6889

18. (1R)-Hydroxy-(2R)-Glutathionyl-1,2-Dihydronaphthalene Glutathione-Lyase (Epoxide-Forming) (rxn04809_c), EC 2.5.1.18
   (1R,2S)-Naphthalene epoxide + GSH ⇌ (1R)-Hydroxy-(2R)-glutathionyl-1,2-dihydronaphthalene  (cytosol)
   Genes: reh:H16_A1535 or app:CAP2UW1_3233 or psil:PMA3_29225 or hoh:Hoch_1299 or psil:PMA3_24440 or psil:PMA3_22935 or abs:AZOBR_p1130155 or rei:IE4771_CH02449 or psil:PMA3_06125 or reh:H16_B0522 or calt:Cal6303_0328 or psil:PMA3_18365 or psil:PMA3_23325 or merd:EB233_03965 or aht:ANTHELSMS3_01650 or psil:PMA3_15205 or psil:PMA3_29950 or bbt:BBta_6889

19. 1-Nitro-7-Glutathionyl-8-Hydroxy-7,8-Dihydronaphthalene Glutathione-Lyase (Epoxide-Forming) (rxn04831_c), EC 2.5.1.18
   GSH + 1-Nitronaphthalene-7,8-oxide ⇌ 1-Nitro-7-glutathionyl-8-hydroxy-7,8-dihydronaphthalene  (cytosol)
   Genes: reh:H16_A1535 or app:CAP2UW1_3233 or psil:PMA3_29225 or hoh:Hoch_1299 or psil:PMA3_24440 or psil:PMA3_22935 or abs:AZOBR_p1130155 or rei:IE4771_CH02449 or psil:PMA3_06125 or reh:H16_B0522 or calt:Cal6303_0328 or psil:PMA3_18365 or psil:PMA3_23325 or merd:EB233_03965 or aht:ANTHELSMS3_01650 or psil:PMA3_15205 or psil:PMA3_29950 or bbt:BBta_6889

20. bromobenzene-3,4-oxide hydrolase (rxn04874_c), EC 3.3.2.9
   H2O + Bromobenzene-3,4-oxide ⇌ Bromobenzene-3,4-dihydrodiol  (cytosol)
   Genes: fal:FRAAL1691 or fal:FRAAL3740

21. (1R,2S)-naphthalene 1,2-oxide hydrolase (rxn15644_c), EC 3.3.2.9
   H2O + (1R,2S)-Naphthalene epoxide ⇌ trans-1,2-Dihydronaphthalene-1,2-diol  (cytosol)
   Genes: fal:FRAAL1691 or fal:FRAAL3740

22. epoxide hydrolase (rxn16247_c), EC 3.3.2.9
   H2O + 2,3-Epoxyaflatoxin B1 ⇌ Aflatoxin B1 diol  (cytosol)
   Genes: fal:FRAAL1691 or fal:FRAAL3740

23. microsomal epoxide hydrolase (rxn16254_c), EC 3.3.2.9
   1a,11b-Dihydro-4,9-dimethylbenz[a]anthra[3,4-b]oxirene + H2O ⇌ trans-3,4-Dihydro-3,4-dihydroxy-7,12-dimethylbenz[a]anthracene  (cytosol)
   Genes: fal:FRAAL1691 or fal:FRAAL3740

24. (1S,2R)-naphthalene 1,2-oxide hydrolase (rxn32737_c), EC 3.3.2.9
   H2O + (1S,2R)-Naphthalene epoxide ⇌ 1,2-Dihydronaphthalene-1,2-diol  (cytosol)
   Genes: fal:FRAAL1691 or fal:FRAAL3740

25. benzo[a]pyrene-7,8-oxide hydrolase (rxn15651_c), EC 3.3.2.9
   Benzo[a]pyrene-7,8-oxide + H2O ⇌ Benzo[a]pyrene-cis-7,8-dihydrodiol  (cytosol)
   Genes: fal:FRAAL1691 or fal:FRAAL3740

26. 7,8-dihydro-7-hydroxy-8-S-glutathionyl-benzo[a]pyrene hydrolase (rxn15652_c), EC 2.5.1.18
   Benzo[a]pyrene-cis-7,8-dihydrodiol + GSH ⇌ 7,8-Dihydro-7-hydroxy-8-S-glutathionyl-benzo[a]pyrene + H2O  (cytosol)
   Genes: reh:H16_A1535 or app:CAP2UW1_3233 or psil:PMA3_29225 or hoh:Hoch_1299 or psil:PMA3_24440 or psil:PMA3_22935 or abs:AZOBR_p1130155 or rei:IE4771_CH02449 or psil:PMA3_06125 or reh:H16_B0522 or calt:Cal6303_0328 or psil:PMA3_18365 or psil:PMA3_23325 or merd:EB233_03965 or aht:ANTHELSMS3_01650 or psil:PMA3_15205 or psil:PMA3_29950 or bbt:BBta_6889

27. 1-nitronaphthalene-5,6-oxide hydrolase (rxn04834_c), EC 3.3.2.9
   H2O + 1-Nitronaphthalene-5,6-oxide ⇌ 1,2-Dihydro-5-nitro-1,2-naphthalenediol  (cytosol)
   Genes: fal:FRAAL1691 or fal:FRAAL3740

28. microsomal epoxide hydrolase (rxn16280_c), EC 3.3.2.9
   7,12-Dimethylbenz[a]anthracene 5,6-oxide + H2O ⇌ trans-5,6-Dihydro-5,6-dihydroxy-7,12-dimethylbenz[a]anthracene  (cytosol)
   Genes: fal:FRAAL1691 or fal:FRAAL3740

29. bromobenzene-2,3-oxide hydrolase (rxn04875_c), EC 3.3.2.9
   H2O + Bromobenzene-2,3-oxide ⇌ Bromobenzene-2,3-dihydrodiol  (cytosol)
   Genes: fal:FRAAL1691 or fal:FRAAL3740

Genes: oan:Oant_3883, lkf:DNL43_05005, paej:H70737_30070, ret:RHE_PF00203, psil:PMA3_04940, bts:Btus_1061, reh:H16_B1699, atu:Atu1595, sat:SYN_01159, bty:Btoyo_0721, psil:PMA3_19130, lfu:HR49_11570, bky:D1093_07110, reh:H16_A1535, app:CAP2UW1_3233, psil:PMA3_29225, hoh:Hoch_1299, psil:PMA3_24440, psil:PMA3_22935, abs:AZOBR_p1130155, rei:IE4771_CH02449, psil:PMA3_06125, reh:H16_B0522, calt:Cal6303_0328, psil:PMA3_18365, psil:PMA3_23325, merd:EB233_03965, aht:ANTHELSMS3_01650, psil:PMA3_15205, psil:PMA3_29950, bbt:BBta_6889, fal:FRAAL1691, fal:FRAAL3740